Target: Defa23
Organism: Mus musculus (translated from human by orthology)
Evidence: text mining, prediction, high-throughput screens or automatic expansion of pathway diagrams; not curated as such by hand
Identifier: Q5G866
Protein name: Alpha-defensin 23

Text-mined or predicted regulation:
1. Spi1 (Transcription factor PU.1) induces transcription of Defa23 [ExTRI; PMID 16709851]
2. Transcription factors without a cited paper, each regulates transcription of Defa23: Ctcf, Esr1, Foxa1, Gata3, Stat1 [PAZAR, DoRothEA confidence D]; E2f1 [RegNetwork, TRED, DoRothEA confidence D]